A KEGG organism pathway
Organism: Portunus trituberculatus (swimming crab) (Eukaryotes > Animals > other Arthropods > Crustaceans)
Genes are placed on KEGG's reference pathway by orthology. The organism may not use every step.

## Interactions and regulation (reference wiring, genes placed by orthology)
- Key: -> activation, -| inhibition, => induced expression, =| repressed expression, --- binding, -+- dissociation, ..> indirect effect, -/- lost interaction, ... state change.
- 123508054 [CUBN] --- 123504414 [AMN]
- Cyanocobalamin/Methylcobalamin/Cobamide coenzyme --- 123508054 [CUBN]
- Cyanocobalamin/Methylcobalamin/Cobamide coenzyme --- 123518301 [MMACHC]

## Genes
- 123508054: cubilin-like [K14616]
- 123504414: protein amnionless-like [K18259]
- 123518638: lysosomal cobalamin transporter ABCD4-like isoform X1 [K05678; EC 7.6.2.8]
- 123518301: cyanocobalamin reductase / alkylcobalamin dealkylase-like isoform X1 [K14618; EC 1.16.1.6, 2.5.1.151]
- 123499818: multidrug resistance-associated protein 1-like isoform X1 [K05665; EC 7.6.2.3]
- 123511413: thiamine transporter 1-like [K14610]
- 123516900: LOW QUALITY PROTEIN: solute carrier family 52, riboflavin transporter, member 3-B-like [K14620]
- 123518658: biotinidase-like [K01435; EC 3.5.1.12]
- 123516732: uncharacterized protein LOC123516732 [K14386]
- 123517029: sodium-coupled monocarboxylate transporter 1-like [K14386]
- 123500626: solute carrier family 23 member 1-like isoform X1 [K14611]
- 123501137: solute carrier family 23 member 1-like [K14611]
- 123514527: solute carrier family 23 member 1-like [K14611]
- 123515041: solute carrier family 23 member 1-like [K14611]
- 123506840: putative N-acetylated-alpha-linked acidic dipeptidase isoform X1 [K14592; EC 3.4.17.21]
- 123508856: glutamate carboxypeptidase 2-like [K14592; EC 3.4.17.21]
- 123509584: proton-coupled folate transporter-like isoform X1 [K14613]
- 123498010: pancreatic triacylglycerol lipase-like isoform X1 [K14073; EC 3.1.1.3]
- 123502604: pancreatic triacylglycerol lipase-like [K14073; EC 3.1.1.3]
- 123507054: pancreatic triacylglycerol lipase-like isoform X1 [K14073; EC 3.1.1.3]
- 123507056: pancreatic triacylglycerol lipase-like isoform X1 [K14073; EC 3.1.1.3]

Name of this pathway: Vitamin digestion and absorption - Portunus trituberculatus (swimming crab)
KEGG pathway ptru04977
Class: Organismal Systems > Digestive system
